One subsystem of 699041.3 (emmamglass/ProbioticsAndWomensHealth), a genome-scale metabolic model of Corynebacterium hindlerae: 14 reactions and 10 genes.
The model file names no subsystems; reactions are grouped by the subsystem or pathway that their identifiers have in BiGG, VMH, KEGG or MetaCyc, so a group may be only a fragment of its pathway.
The model names genes by KEGG entries, such as cmq:B840_01440. These are probably homologs, not this organism's own genes.

reaction | equation | compartment | EC | gene rule | PMID
UDP-N-acetylmuramate:NADP+ oxidoreductase | UDP-MurNAc + NADP <-> UDP-N-acetylglucosamine enolpyruvate + NADPH + H+ | cytosol | 1.1.1.158, 1.3.1.98 | cmq:B840_01440 | -
UDP-N-acetylmuramate:NADP+ oxidoreductase | UDP-MurNAc + NAD <-> NADH + H+ + UDP-N-acetylglucosamine enolpyruvate | cytosol | 1.1.1.158, 1.3.1.98 | cmq:B840_01440 | -
chitobiose N-acetylglucosaminohydrolase | Chitobiose + H2O <-> 2 N-Acetyl-beta-D-glucosamine | cytosol | 3.2.1.52 | cei:CEPID_11465 | -
Protein-N(pai)-phosphohistidine:sugar N(pai)-phosphotransferase | N-Acetyl-beta-D-glucosamine + Protein N-pros-phosphohistidine <-> N-Acetyl-D-glucosamine 6-phosphate + Protein histidine | cytosol | 2.7.1.69 | cou:CP162_00760 | -
N-Acetyl-D-glucosamine-6-phosphate amidohydrolase | N-Acetyl-D-glucosamine 6-phosphate + H2O <-> Acetate + D-Glucosamine phosphate | cytosol | 3.5.1.25 | cei:CEPID_10005 | -
D-Glucosamine-6-Phosphate Aminohydrolase (Ketol Isomerizing) | D-Glucosamine phosphate + H2O <-> NH3 + 6-O-phosphonato-beta-D-fructofuranose | cytosol | 3.5.99.6 | cei:CEPID_10000 | -
Phosphoglucosamine Mutase | D-Glucosamine phosphate <-> D-Glucosamine1-phosphate | cytosol | 5.4.2.10 | cei:CEPID_02335 | -
Glucosamine-1-Phosphate N-Acetyltransferase | D-Glucosamine1-phosphate + Acetyl-CoA -> CoA + H+ + N-Acetyl-D-glucosamine1-phosphate | cytosol | 2.3.1.157 | cei:CEPID_04240 | -
Udp-N-Acetylglucosamine Diphosphorylase | UTP + N-Acetyl-D-glucosamine1-phosphate <-> UDP-N-acetylglucosamine + PPi | cytosol | 2.7.7.23 | cei:CEPID_04240 | -
Phosphoenolpyruvate:Udp-N-Acetyl-D-Glucosamine 1-Carboxyvinyl-Transferase | UDP-N-acetylglucosamine + Phosphoenolpyruvate -> UDP-N-acetylglucosamine enolpyruvate + Phosphate | cytosol | 2.5.1.7 | cei:CEPID_10270 | -
UDP-N-acetyl-D-glucosamine 2-epimerase | UDP-N-acetylglucosamine <-> UDP-N-acetyl-D-mannosamine | cytosol | 5.1.3.14 | - | -
N-Acetyl-D-glucosamine 6-phosphate 2-epimerase | N-Acetyl-D-glucosamine 6-phosphate <-> N-Acetylmannosamine 6-phosphate | cytosol | 5.1.3.9 | cei:CEPID_10010 | -
CDP-4-dehydro-3,6-dideoxy-D-glucose:NAD+ 3-oxydoreductase | CDP-4-dehydro-3,6-dideoxy-D-glucose + H2O + NAD <-> CDP-4-dehydro-6-deoxy-D-glucose + NADH + H+ | cytosol | 1.17.1.1 | atx:GCD22_01562 | -
CDP-4-dehydro-3,6-dideoxy-D-glucose:NADP+ 3-oxydoreductase | H2O + NADP + CDP-4-dehydro-3,6-dideoxy-D-glucose <-> NADPH + H+ + CDP-4-dehydro-6-deoxy-D-glucose | cytosol | 1.17.1.1 | atx:GCD22_01562 | -

Subsystem: Amino sugar and nucleotide sugar metabolism